Amyopathic Dermatomyositis
Mus musculus, Rat Genome Database disease ontology annotations

Identifier: DOID:9005507
Synonyms: clinically amyopathic dermatomyositis
Parent terms: is a dermatomyositis
Evidence codes: ISO sequence orthology

Genes annotated directly (1):
- H2-Aa (histocompatibility 2, class II antigen A, alpha): ISO PMID:15067086; ISO PMID:18671865 | susceptibility, ISO PMID:8666549
